Regulation of seed germination and coleoptile growth under submergence and normal gravity environment

Organism: Malus domestica
Source: Plant Reactome R-MDO-9826782; GO: gravitropism (GO:0009630)

Inferred computationally, by protein orthology, from the curated rice pathway; names of forms and residue numbers follow that pathway's proteins.

Part of: Gravitropism under normal or artificial gravity environments

Steps (the source gives no order; links and order are inferred where one step's product is used by another):

1. Expression of OSTCP18
Outputs: Homologues of OSTCP18
Compartment: nucleoplasm
Where:
  Homologues of OSTCP18 = any of MD06G0187300, LOC103455433
Next: step 2

2. Expression of OSERF32
Outputs: Homologues of OSERF32
Compartment: nucleoplasm
Positive regulators: Homologues of OSTCP18
Where:
  Homologues of OSERF32 = any of LOC103420261, LOC103410100
Next: step 13

3. Expression of EREBP129
Outputs: Homologues of EREBP129
Compartment: nucleoplasm
Where:
  Homologues of EREBP129 = any of EREBP129 (MD16G0042500), EREBP129 (MD13G0040800)
Next: step 7

4. Expression of OSH1
Outputs: Homologues of OSH1
Compartment: nucleoplasm
Where:
  Homologues of OSH1 = any of KNAP1, HD5
Next: step 13

5. Expression of OSH15
Outputs: Homologues of OSH15
Compartment: nucleoplasm
Where:
  Homologues of OSH15 = any of OSH15 (KNAP1), OSH15 (HD5)
Next: step 7

6. Expression of PCF8
Outputs: Homologues of PCF8
Compartment: nucleoplasm
Where:
  Homologues of PCF8 = any of PCF8 (MdTCP2B), PCF8 (MdTCP2A)
Next: step 7

7. Expression of OSH71
Outputs: Homologues of OSH71
Compartment: nucleoplasm
Positive regulators: Homologues of EREBP129 | Homologues of PCF8 | Homologues of OSH15 | Homologues of OSH71
Where:
  Homologues of OSH71 = any of OSH71 (LOC103433870), OSH71 (LOC103413942)

8. Expression of OSNAC1
Outputs: Homologues of OsNAC2
Compartment: nucleoplasm
Where:
  Homologues of OsNAC2 = any of NAC4, LOC103404454
Next: step 13

9. Expression of OSWRKY24
Outputs: Homologues of OSWRKY24
Compartment: nucleoplasm
Where:
  Homologues of OSWRKY24 = any of WRKY13, LOC103447297
Next: step 13

10. Expression of OSWRKY71
Outputs: Homologues of Os06g0649000
Compartment: nucleoplasm
Where:
  Homologues of Os06g0649000 = any of WRKY26, LOC103454647, LOC103442002
Next: step 13

11. Expression of OSWRKY70
Outputs: Homologues of OSWRKY70
Compartment: nucleoplasm
Where:
  Homologues of OSWRKY70 = any of LOC103447297, WRKY13
Next: step 13

12. Expression of OSWRKY74
Outputs: Homologues of OSWRKY74
Compartment: nucleoplasm
Where:
  Homologues of OSWRKY74 = any of MD07G0120500, MD07G0237500, MD01G0178000, MD07G0237700, WRKY12
Next: step 13

13. Expression of OSBBX6
Outputs: Homologues of OsBBX6
Compartment: nucleoplasm
Positive regulators: Homologues of DREB1G | Homologues of OSERF32 | Homologues of OSH1 | Homologues of OsNAC2 | Homologues of OSWRKY24 | Homologues of OSWRKY70 | Homologues of Os06g0649000 | Homologues of OSWRKY74
Where:
  Homologues of OsBBX6 = any of MD08G0017100, MD15G0015600, LOC103450423, LOC103445121
  Homologues of DREB1G = any of DREB1G (LOC103439707), DREB1G (MD04G0060600), DREB1G (LOC103440205), DREB1G (MD06G0055500), DREB1G (LOC103425005), DREB1G (MD06G0055400)

14. Expression of OsJMJ-C4
Outputs: Homologues of OsJMJ-C4
Compartment: nucleoplasm
Where:
  Homologues of OsJMJ-C4 = any of MD06G0011000, MD07G0081000

15. Expression of DCA1
Outputs: Homologues of DCA1
Compartment: nucleoplasm
Where:
  Homologues of DCA1 = any of MD04G0074700, LOC103430394

16. Expression of Os02g0646200
Outputs: Homologues of OsBBX6
Compartment: nucleoplasm

17. Expression of Os02g0713700
Outputs: Homologues of Os02g0713700
Compartment: nucleoplasm
Where:
  Homologues of Os02g0713700 = any of MD06G0002600, LOC103445300, MD05G0119300

18. Expression of Os05g0589400
Outputs: Homologues of Os05g0589400
Compartment: nucleoplasm
Where:
  Homologues of Os05g0589400 = any of MYBR23, LOC103400794

19. Expression of OSERF20
Outputs: Homologues of OSERF20
Compartment: nucleoplasm
Where:
  Homologues of OSERF20 = any of MD01G0159600, MD07G0219100, LOC103444251

20. Expression of OSCOL16
Outputs: Homologues of OSCOL16
Compartment: nucleoplasm
Where:
  Homologues of OSCOL16 = any of LOC103423747, MD16G0038200, LOC103437991, MD14G0196900

21. Expression of OSMYB48
Outputs: Homologues of OSMYB48
Compartment: nucleoplasm
Where:
  Homologues of OSMYB48 = any of LOC103447750, MYB53

22. Expression of OSMYB61
Outputs: Homologues of OsMYB61
Compartment: nucleoplasm
Where:
  Homologues of OsMYB61 = any of MD04G0148300, LOC103450804

23. Expression of HSFB4A
Outputs: Homologues of HSFB4A
Compartment: nucleoplasm
Where:
  Homologues of HSFB4A = any of HSFB4A (HSF8), HSFB4A (LOC103421130)

24. Expression of HOX12
Outputs: Homologues of HOX12/ OsGT1
Compartment: nucleoplasm
Where:
  Homologues of HOX12/ OsGT1 = any of HOX12/ OsGT1 (LOC103401780), HOX12/ OsGT1 (LOC103401226)

25. Expression of OSMPH1
Outputs: OSMPH1 (LOC103443159)
Compartment: nucleoplasm

26. Expression of OSMYB55
Outputs: Homologues of OSMYB55/OsPL
Compartment: nucleoplasm
Where:
  Homologues of OSMYB55/OsPL = any of MD15G0054200, MD08G0064800, MD15G0175700

27. Expression of OsbHLH96
Outputs: Homologues of OsbHLH96
Compartment: nucleoplasm
Where:
  Homologues of OsbHLH96 = any of BHLH9, BHLH7, LOC114821749, LOC114827435, LOC103450960

28. Expression of OsYABBY6
Outputs: OsYABBY6 (MD03G0130700)
Compartment: nucleoplasm

Participating genes (68): BHLH7, BHLH9, HD5, HSF8, KNAP1, LOC103400794, LOC103401226, LOC103401780, LOC103404454, LOC103410100, LOC103413942, LOC103420261, LOC103421130, LOC103423747, LOC103425005, LOC103430394, LOC103433870, LOC103437991, LOC103439707, LOC103440205, LOC103442002, LOC103443159, LOC103444251, LOC103445121, LOC103445300, LOC103447297, LOC103447750, LOC103450423, LOC103450804, LOC103450960, LOC103454647, LOC103455433, LOC114821749, LOC114827435, MD01G0159600, MD01G0178000, MD03G0130700, MD04G0060600, MD04G0074700, MD04G0148300, MD05G0119300, MD06G0002600, MD06G0011000, MD06G0055400, MD06G0055500, MD06G0187300, MD07G0081000, MD07G0120500, MD07G0219100, MD07G0237500, MD07G0237700, MD08G0017100, MD08G0064800, MD13G0040800, MD14G0196900, MD15G0015600, MD15G0054200, MD15G0175700, MD16G0038200, MD16G0042500, MYB53, MYBR23, MdTCP2A, MdTCP2B, NAC4, WRKY12, WRKY13, WRKY26